Organism: Capitella teleta. Proteins placed by automatic annotation (unreviewed entries).

Other members. Genes: CapteG224299 (R7TZP7)

Pathway: GMP biosynthesis (purine metabolism) in Capitella teleta.
